Organism: Nonomuraea jabiensis. Proteins placed by automatic annotation (unreviewed entries).

Sub-pathway: (S)-tetrahydrodipicolinate from L-aspartate
Step 1 of 4: aspartate kinase (EC 2.7.2.4). Genes: HD596_002624 (A0A7W9G2A8), HD596_006989 (A0A7W9GAQ7)
  L-aspartate + ATP = 4-phospho-L-aspartate + ADP [RHEA:23776]
Step 2 of 4: aspartate-semialdehyde dehydrogenase (EC 1.2.1.11). Genes: asd (HD596_002623, A0A7W9G2D9)
  L-aspartate 4-semialdehyde + phosphate + NADP(+) = 4-phospho-L-aspartate + NADPH + H(+) [RHEA:24284]
Step 3 of 4: 4-hydroxy-tetrahydrodipicolinate synthase (EC 4.3.3.7). Genes: HD596_002592 (A0A7W9G2B0), dapA (HD596_005125, A0A7W9G6Z1)
  L-aspartate 4-semialdehyde + pyruvate = (2S,4S)-4-hydroxy-2,3,4,5-tetrahydrodipicolinate + H2O + H(+) [RHEA:34171]
Step 4 of 4: 4-hydroxy-tetrahydrodipicolinate reductase (EC 1.17.1.8). Genes: dapB (HD596_005103, A0A7W9LC21)
  (S)-2,3,4,5-tetrahydrodipicolinate + NAD(+) + H2O = (2S,4S)-4-hydroxy-2,3,4,5-tetrahydrodipicolinate + NADH + H(+) [RHEA:35323]
  (S)-2,3,4,5-tetrahydrodipicolinate + NADP(+) + H2O = (2S,4S)-4-hydroxy-2,3,4,5-tetrahydrodipicolinate + NADPH + H(+) [RHEA:35331]

Sub-pathway: LL-2,6-diaminopimelate from (S)-tetrahydrodipicolinate (succinylase route)
Step 1 of 3: 2,3,4,5-tetrahydropyridine-2,6-dicarboxylate N-succinyltransferase (EC 2.3.1.117). Genes: dapD (HD596_006584, A0A7W9G9Z0)
  (S)-2,3,4,5-tetrahydrodipicolinate + succinyl-CoA + H2O = (S)-2-succinylamino-6-oxoheptanedioate + CoA [RHEA:17325]
Step 3 of 3: succinyl-diaminopimelate desuccinylase (EC 3.5.1.18). Genes: HD596_007417 (A0A7W9GBF0)
  N-succinyl-(2S,6S)-2,6-diaminopimelate + H2O = (2S,6S)-2,6-diaminopimelate + succinate [RHEA:22608]

Sub-pathway: DL-2,6-diaminopimelate from LL-2,6-diaminopimelate
Step 1 of 1: diaminopimelate epimerase (EC 5.1.1.7). Genes: dapF (HD596_005202, A0A7W9G7B5)
  (2S,6S)-2,6-diaminopimelate = meso-2,6-diaminopimelate [RHEA:15393]

Sub-pathway: L-lysine from DL-2,6-diaminopimelate
Step 1 of 1: diaminopimelate decarboxylase (EC 4.1.1.20). Genes: lysA (HD596_004593, A0A7W9LBK5)
  meso-2,6-diaminopimelate + H(+) = L-lysine + CO2 [RHEA:15101]

Pathway: L-lysine biosynthesis via DAP pathway (amino-acid biosynthesis) in Nonomuraea jabiensis.
